L-arabinose degradation via L-ribulose in Jiangella ureilytica

Class: Carbohydrate degradation. Proteins placed by automatic annotation (unreviewed entries).

Sub-pathway: D-xylulose 5-phosphate from L-arabinose (bacterial route)
Step 1 of 3: L-arabinose isomerase (EC 5.3.1.4). Genes: araA (E1212_25585, A0A4R4RCV8)
  beta-L-arabinopyranose = L-ribulose [RHEA:14821]
Step 2 of 3: ribulokinase (EC 2.7.1.16). Genes: araB (E1212_25595, A0A4R4RCF8)
  D-ribulose + ATP = D-ribulose 5-phosphate + ADP + H(+) [RHEA:17601]
  L-ribulose + ATP = L-ribulose 5-phosphate + ADP + H(+) [RHEA:22072]
